Methane metabolism - Novosphingobium decolorationis
KEGG pathway ndr00680
Organism: Novosphingobium decolorationis (Prokaryotes > Bacteria > Alphaproteobacteria > Novosphingobium)
Genes are placed on KEGG's reference pathway by orthology. The organism may not use every step.
Only part of this genome's gene assignments is listed here.
Class: Metabolism > Energy metabolism

[Serine biosynthesis, glycerate-3P => serine (module M00020, complete in this genome)]
1. 3-Phospho-D-glycerate => 3-Phosphonooxypyruvate. 3-Phospho-D-glycerate + NAD+ <=> 3-Phosphonooxypyruvate + NADH + H+ (R01513, EC 1.1.1.95). Catalysed by D-3-phosphoglycerate dehydrogenase / 2-oxoglutarate reductase: HT578_05065.
2. 3-Phosphonooxypyruvate => O-Phospho-L-serine. O-Phospho-L-serine + 2-Oxoglutarate <=> 3-Phosphonooxypyruvate + L-Glutamate (R04173, EC 2.6.1.52). Catalysed by phosphoserine aminotransferase: HT578_05070.
3. O-Phospho-L-serine => L-Serine. O-Phospho-L-serine + H2O <=> L-Serine + Orthophosphate (R00582, EC 3.1.3.3). Catalysed by phosphoserine phosphatase: serB (HT578_01015).

[Formaldehyde assimilation, serine pathway (module M00346, partly present)]
1. Glycine => L-Serine. 5,10-Methylenetetrahydrofolate + Glycine + H2O <=> Tetrahydrofolate + L-Serine (R00945, EC 2.1.2.1). Catalysed by glycine hydroxymethyltransferase: HT578_01130.
2. L-Serine => Hydroxypyruvate. Reaction R00588.
3. Hydroxypyruvate => D-Glycerate. Reaction R01388.
4. D-Glycerate => 2-Phospho-D-glycerate. D-Glycerate + ATP <=> 2-Phospho-D-glycerate + ADP (R08572, EC 2.7.1.165). Catalysed by glycerate 2-kinase: HT578_09015.
5. 2-Phospho-D-glycerate <=> Phosphoenolpyruvate. 2-Phospho-D-glycerate <=> Phosphoenolpyruvate + H2O (R00658, EC 4.2.1.11). Catalysed by enolase 1/2/3: eno (HT578_01215).
6. Phosphoenolpyruvate => Oxaloacetate. Orthophosphate + Oxaloacetate <=> H2O + Phosphoenolpyruvate + CO2 (R00345, EC 4.1.1.31). Catalysed by phosphoenolpyruvate carboxylase: HT578_18705.
7. Oxaloacetate => (S)-Malate. (S)-Malate + NAD+ <=> Oxaloacetate + NADH + H+ (R00342, EC 1.1.1.37). Catalysed by malate dehydrogenase: mdh (HT578_19445).
8. (S)-Malate => L-Malyl-CoA. Reaction R01256.
9. L-Malyl-CoA => Glyoxylate. Reaction R00473.
10. Glyoxylate => Glycine. Reaction R00588.

[Further reactions]
  Acetate <=> Acetyl phosphate. ATP + Acetate <=> ADP + Acetyl phosphate (R00315, EC 2.7.2.1). Catalysed by acetate kinase: HT578_02525.
  Acetyl phosphate <=> Acetyl-CoA. Acetyl-CoA + Orthophosphate <=> CoA + Acetyl phosphate (R00230, EC 2.3.1.8). Catalysed by phosphate acetyltransferase: HT578_02520.
  Acetate <=> Acetyl-CoA. ATP + Acetate + CoA <=> AMP + Diphosphate + Acetyl-CoA (R00235, EC 6.2.1.1). Catalysed by acetyl-CoA synthetase: acs (HT578_01655).
  (2R)-3-Sulfolactate => 3-Sulfopyruvate. (2R)-3-Sulfolactate + NAD+ <=> 3-Sulfopyruvate + NADH + H+ (R07136, EC 1.1.1.37). Catalysed by malate dehydrogenase: mdh.
  Glycerone phosphate <=> D-Fructose 1,6-bisphosphate. D-Fructose 1,6-bisphosphate <=> Glycerone phosphate + D-Glyceraldehyde 3-phosphate (R01068, EC 4.1.2.13). Catalysed by fructose-bisphosphate aldolase, class I: HT578_03655.
  D-Fructose 1,6-bisphosphate => D-Fructose 6-phosphate. D-Fructose 1,6-bisphosphate + H2O <=> D-Fructose 6-phosphate + Orthophosphate (R00762, EC 3.1.3.11). Catalysed by fructose-1,6-bisphosphatase II / sedoheptulose-1,7-bisphosphatase: glpX (HT578_15525).
  D-Fructose 6-phosphate => D-Fructose 1,6-bisphosphate. ATP + D-Fructose 6-phosphate <=> ADP + D-Fructose 1,6-bisphosphate (R00756, EC 2.7.1.11). Catalysed by 6-phosphofructokinase 2: HT578_05960.
  L-Serine => 5,10-Methylenetetrahydromethanopterin. L-Serine + 5,6,7,8-Tetrahydromethanopterin <=> 5,10-Methylenetetrahydromethanopterin + Glycine + H2O (R09099, EC 2.1.2.1). Catalysed by glycine hydroxymethyltransferase: HT578_01130.
  2-Phospho-D-glycerate <=> 3-Phospho-D-glycerate (R01518, EC 5.4.2.11). Catalysed by 2,3-bisphosphoglycerate-dependent phosphoglycerate mutase: gpmA (HT578_12440).
  Methylamine => Formaldehyde. Methylamine + H2O + 2 Amicyanin <=> Formaldehyde + Ammonia + 2 Reduced amicyanin + 2 H+ (R00606, EC 1.4.9.1). Catalysed by quinohemoprotein amine dehydrogenase: peaA (HT578_04720); methylamine dehydrogenase light chain: HT578_17930; methylamine dehydrogenase heavy chain: HT578_17915.
  S-(Hydroxymethyl)glutathione => S-Formylglutathione. S-(Hydroxymethyl)glutathione + NAD+ <=> S-Formylglutathione + NADH + H+ (R06983, EC 1.1.1.284). Catalysed by S-(hydroxymethyl)glutathione dehydrogenase / alcohol dehydrogenase: HT578_00675, HT578_09125.
  S-Formylglutathione => Formate. S-Formylglutathione + H2O <=> Formate + Glutathione (R00527, EC 3.1.2.12). Catalysed by S-formylglutathione hydrolase: fghA (HT578_00685).

[Modules complete in this genome]
  Serine biosynthesis, glycerate-3P => serine (M00020)
